Target: Pappa2
Organism: Mus musculus (translated from human by orthology)
Evidence: text mining, prediction, high-throughput screens or automatic expansion of pathway diagrams; not curated as such by hand
Identifier: E9PZ87

Text-mined or predicted regulation:
Hif1a (Hypoxia-inducible factor 1-alpha) regulates transcription of Pappa2 [PAZAR, DoRothEA confidence D; PMID 21447827]
Transcription factors without a cited paper, each regulates transcription of Pappa2: Ahr, Ar, Arnt, Gata2, Mafb, Mafg, Nfe2l1, Nme2, Pax8, Pdx1, Six2, Sox11 [ReMap, DoRothEA confidence D]; Ctcf, Egr1, Esr1, Fos, Gata3, Hnf4a, Prdm14, Runx1, Sox2, Tfap2c [PAZAR, DoRothEA confidence D]; Foxa1 [PAZAR, ReMap, DoRothEA confidence B]; Stat1 [JASPAR, PAZAR, DoRothEA confidence C]